Folate biosynthesis in Microvirga guangxiensis CGMCC 1 7666
Subsystem of EMBL GEMs Microvirga guangxiensis CGMCC 1 7666, a genome-scale metabolic model of Microvirga guangxiensis CGMCC 1 7666. It holds 3 reactions.
The model file names no subsystems; reactions are grouped by the subsystem or pathway that their identifiers have in BiGG, VMH, KEGG or MetaCyc, so a group may be only a fragment of its pathway.

- Dihydroneopterin => Glycolaldehyde + 2 Amino 4 hydroxy 6 hydroxymethyl 7 8 dihydropteridine in the cytosol. Dihydroneopterin aldolase, no gene assigned.
- 4-Aminobenzoate + 2 Amino 4 hydroxy 6 hydroxymethyl 7 8 dihydropteridine => Dihydropteroate + H2O in the cytosol. Dihydropteroate synthase, no gene assigned.
- Chorismate + Ammonium => 4-amino-4-deoxychorismate + H2O in the cytosol. PABB (EC 2.6.1.85), no gene assigned.